Gut microbiome atlas model msp_0069: Benzoate degradation
Organism: Bacteroides vulgatus (metagenomic species pangenome msp_0069)
7 reactions.
The model file names no subsystems; reactions are grouped by the subsystem or pathway that their identifiers have in BiGG, VMH, KEGG or MetaCyc, so a group may be only a fragment of its pathway.

reaction | equation | compartment | EC | gene rule | PMID
4-Hydroxy-4-carboxymethyl-2-oxoglutarate pyruvate-lyase | 4-Carboxy-4-hydroxy-2-oxoadipate => Pyruvate + Oxaloacetate | cytosol | 4.1.3.17 | - | -
4-Hydroxy-4-methyl-2-oxoglutarate pyruvate-lyase | 2 Pyruvate => Parapyruvate | cytosol | 4.1.3.17 | - | -
2-hydroxymuconic semi-aldehyde | H2O + 2-Hydroxymuconic semialdehyde => Formate + H+ + Oxopent-4-enoate | cytosol | 3.7.1.9 | - | -
4-Carboxymuconolactone carboxy-lyase | H+ + 4-Carboxymuconolactone <=> CO2 + 3-oxoadipate-enol-lactone | cytosol | 4.1.1.44 | - | -
4-Carboxymethylbut-3-en-4-olide enol-lactonohydrolase | H2O + 3-oxoadipate-enol-lactone => H+ + 3-Oxoadipate | cytosol | 3.1.1.24 | - | -
2-Hydroxy-2-hydropyrone-4,6-dicarboxylate:NAD+ 6-oxidoreductase | NAD + 2-Hydroxy-2-hydropyrone-4,6-dicarboxylate => NADH + H+ + 2-Pyrone-4,6-dicarboxylate | cytosol | 1.2.1.45 | - | -
2-Hydroxy-2-hydropyrone-4,6-dicarboxylate:NADP+ 6-oxidoreductase | NADP + 2-Hydroxy-2-hydropyrone-4,6-dicarboxylate <=> NADPH + H+ + 2-Pyrone-4,6-dicarboxylate | cytosol | 1.2.1.45 | - | -